Nitrate reduction (assimilation) in Paracoccus lichenicola

Class: Nitrogen metabolism. Proteins placed by automatic annotation (unreviewed entries).

Other members. Genes: GIY56_13355 (A0A6L6HSN5)
